Citrate cycle (TCA cycle) - Paenibacillus rhizovicinus
KEGG pathway prz00020
Organism: Paenibacillus rhizovicinus (Prokaryotes > Bacteria > Bacilli > Paenibacillus)
Genes are placed on KEGG's reference pathway by orthology. The organism may not use every step.
Class: Metabolism > Carbohydrate metabolism

The citrate cycle (TCA cycle, Krebs cycle) is an important aerobic pathway for the final steps of the oxidation of carbohydrates and fatty acids. The cycle starts with acetyl-CoA, the activated form of acetate, derived from glycolysis and pyruvate oxidation for carbohydrates and from beta oxidation of fatty acids. The two-carbon acetyl group in acetyl-CoA is transferred to the four-carbon compound of oxaloacetate to form the six-carbon compound of citrate. In a series of reactions two carbons in citrate are oxidized to CO2 and the reaction pathway supplies NADH for use in the oxidative phosphorylation and other metabolic processes. The pathway also supplies important precursor metabolites including 2-oxoglutarate. At the end of the cycle the remaining four-carbon part is transformed back to oxaloacetate. According to the genome sequence data, many organisms seem to lack genes for the full cycle, but contain genes for specific segments.

[Citrate cycle (TCA cycle, Krebs cycle) (module M00009, complete in this genome)]
1. Acetyl-CoA + Oxaloacetate <=> Citrate. Citrate + CoA <=> Acetyl-CoA + H2O + Oxaloacetate (R00351, EC 2.3.3.1, 2.3.3.5). Catalysed by citrate synthase: citZ (GZH47_07000).
2. Citrate <=> Isocitrate. Citrate <=> cis-Aconitate + H2O (R01325, EC 4.2.1.3). Catalysed by aconitate hydratase: acnA (GZH47_12180). Then: Isocitrate <=> cis-Aconitate + H2O (R01900, EC 4.2.1.3). Catalysed by aconitate hydratase: acnA. Alternatively: Citrate <=> Isocitrate (R01324, EC 4.2.1.3). Catalysed by aconitate hydratase: acnA.
3. Isocitrate => 2-Oxoglutarate. Isocitrate + NADP+ <=> Oxalosuccinate + NADPH + H+ (R01899, EC 1.1.1.42). Catalysed by isocitrate dehydrogenase: icd (GZH47_06995). Then: Oxalosuccinate <=> 2-Oxoglutarate + CO2 (R00268, EC 1.1.1.42). Catalysed by isocitrate dehydrogenase: icd. Alternatively: Isocitrate + NADP+ <=> 2-Oxoglutarate + CO2 + NADPH + H+ (R00267, EC 1.1.1.42). Catalysed by isocitrate dehydrogenase: icd.
4. 2-Oxoglutarate + Enzyme N6-(lipoyl)lysine => [Dihydrolipoyllysine-residue succinyltransferase] S-succinyldihydrolipoyllysine. 2-Oxoglutarate + Thiamin diphosphate <=> 3-Carboxy-1-hydroxypropyl-ThPP + CO2 (R00621, EC 1.2.4.2). Catalysed by 2-oxoglutarate dehydrogenase E1 component: GZH47_29810. Then: 3-Carboxy-1-hydroxypropyl-ThPP + Enzyme N6-(lipoyl)lysine <=> [Dihydrolipoyllysine-residue succinyltransferase] S-succinyldihydrolipoyllysine + Thiamin diphosphate (R03316, EC 1.2.4.2). Catalysed by 2-oxoglutarate dehydrogenase E1 component: GZH47_29810. Alternatively: 2-Oxoglutarate + Enzyme N6-(lipoyl)lysine <=> [Dihydrolipoyllysine-residue succinyltransferase] S-succinyldihydrolipoyllysine + CO2 (R01700, EC 1.2.4.2). Catalysed by 2-oxoglutarate dehydrogenase E1 component: GZH47_29810.
5. [Dihydrolipoyllysine-residue succinyltransferase] S-succinyldihydrolipoyllysine <=> Succinyl-CoA + Enzyme N6-(dihydrolipoyl)lysine. Succinyl-CoA + Enzyme N6-(dihydrolipoyl)lysine <=> CoA + [Dihydrolipoyllysine-residue succinyltransferase] S-succinyldihydrolipoyllysine (R02570, EC 2.3.1.61). Catalysed by 2-oxoglutarate dehydrogenase E2 component (dihydrolipoamide succinyltransferase): odhB (GZH47_29815).
6. Enzyme N6-(dihydrolipoyl)lysine <=> Enzyme N6-(lipoyl)lysine. Enzyme N6-(dihydrolipoyl)lysine + NAD+ <=> Enzyme N6-(lipoyl)lysine + NADH + H+ (R07618, EC 1.8.1.4). Catalysed by dihydrolipoyl dehydrogenase: lpdA (GZH47_29565), lpdA (GZH47_04995).
  Alternative to steps 4-5: 2-Oxoglutarate <=> Succinyl-CoA. 2 Reduced ferredoxin + Succinyl-CoA + CO2 + 2 H+ <=> 2 Oxidized ferredoxin + 2-Oxoglutarate + CoA (R01197, EC 1.2.7.11, 1.2.7.3). Catalysed by 2-oxoglutarate/2-oxoacid ferredoxin oxidoreductase subunit alpha: GZH47_03520; 2-oxoglutarate/2-oxoacid ferredoxin oxidoreductase subunit beta: GZH47_03515.
7. Succinyl-CoA <=> Succinate. ATP + Succinate + CoA <=> ADP + Orthophosphate + Succinyl-CoA (R00405, EC 6.2.1.5). Catalysed by succinyl-CoA synthetase alpha subunit: sucD (GZH47_03990); succinyl-CoA synthetase beta subunit: sucC (GZH47_03995).
8. Succinate <=> Fumarate. Quinone + Succinate <=> Hydroquinone + Fumarate (R02164, EC 1.3.5.1). Catalysed by succinate dehydrogenase flavoprotein subunit: sdhA (GZH47_07495); succinate dehydrogenase iron-sulfur subunit: sdhB (GZH47_07490); succinate dehydrogenase cytochrome b subunit: GZH47_07500.
9. Fumarate <=> (S)-Malate. (S)-Malate <=> Fumarate + H2O (R01082, EC 4.2.1.2). Catalysed by fumarate hydratase, class I: GZH47_23905; fumarate hydratase, class II: fumC (GZH47_22675).
10. (S)-Malate => Oxaloacetate. (S)-Malate + NAD+ <=> Oxaloacetate + NADH + H+ (R00342, EC 1.1.1.37). Catalysed by malate dehydrogenase: mdh (GZH47_06990). Alternatively: (S)-Malate + Quinone <=> Oxaloacetate + Hydroquinone (R00361, EC 1.1.5.4). Catalysed by malate dehydrogenase (quinone): GZH47_15495.

[Pyruvate oxidation, pyruvate => acetyl-CoA (module M00307, complete in this genome)]
1. Pyruvate + Thiamin diphosphate => 2-(alpha-Hydroxyethyl)thiamine diphosphate. Pyruvate + Thiamin diphosphate <=> 2-(alpha-Hydroxyethyl)thiamine diphosphate + CO2 (R00014, EC 1.2.4.1). Catalysed by pyruvate dehydrogenase E1 component subunit alpha: pdhA (GZH47_29550); pyruvate dehydrogenase E1 component subunit beta: GZH47_29555.
2. 2-(alpha-Hydroxyethyl)thiamine diphosphate + Enzyme N6-(lipoyl)lysine <=> [Dihydrolipoyllysine-residue acetyltransferase] S-acetyldihydrolipoyllysine + Thiamin diphosphate (R03270, EC 1.2.4.1). Catalysed by pyruvate dehydrogenase E1 component subunit alpha: pdhA; pyruvate dehydrogenase E1 component subunit beta: GZH47_29555.
3. [Dihydrolipoyllysine-residue acetyltransferase] S-acetyldihydrolipoyllysine <=> Acetyl-CoA + Enzyme N6-(dihydrolipoyl)lysine. Acetyl-CoA + Enzyme N6-(dihydrolipoyl)lysine <=> CoA + [Dihydrolipoyllysine-residue acetyltransferase] S-acetyldihydrolipoyllysine (R02569, EC 2.3.1.12). Catalysed by pyruvate dehydrogenase E2 component (dihydrolipoyllysine-residue acetyltransferase): GZH47_29560.
  Alternative to steps 1-3: Pyruvate => Acetyl-CoA. Pyruvate + CoA + NAD+ <=> Acetyl-CoA + CO2 + NADH + H+ (R00209, EC 1.2.1.104). Catalysed by pyruvate dehydrogenase E1 component subunit alpha: pdhA; pyruvate dehydrogenase E1 component subunit beta: GZH47_29555; dihydrolipoyl dehydrogenase: lpdA; pyruvate dehydrogenase E2 component (dihydrolipoyllysine-residue acetyltransferase): GZH47_29560. Alternatively: 2 Reduced ferredoxin + Acetyl-CoA + CO2 + 2 H+ <=> 2 Oxidized ferredoxin + Pyruvate + CoA (R01196, EC 1.2.7.1, 1.2.7.11). Catalysed by pyruvate ferredoxin oxidoreductase alpha subunit: GZH47_29660; pyruvate ferredoxin oxidoreductase gamma subunit: GZH47_29655; 2-oxoglutarate/2-oxoacid ferredoxin oxidoreductase subunit alpha: GZH47_03520; 2-oxoglutarate/2-oxoacid ferredoxin oxidoreductase subunit beta: GZH47_03515.
4. Enzyme N6-(dihydrolipoyl)lysine <=> Enzyme N6-(lipoyl)lysine. Reaction R07618 (lpdA), as in step 6 of module M00009.

[Compounds on the reference map, across all species]
Pyruvate; Acetyl-CoA; 2-Oxoglutarate; Oxaloacetate; Succinate; Thiamin diphosphate; Phosphoenolpyruvate; Succinyl-CoA; Fumarate; (S)-Malate; Citrate; Isocitrate; cis-Aconitate; 2-(alpha-Hydroxyethyl)thiamine diphosphate; Oxalosuccinate; 3-Carboxy-1-hydroxypropyl-ThPP; Enzyme N6-(lipoyl)lysine; Enzyme N6-(dihydrolipoyl)lysine; [Dihydrolipoyllysine-residue succinyltransferase] S-succinyldihydrolipoyllysine; [Dihydrolipoyllysine-residue acetyltransferase] S-acetyldihydrolipoyllysine

[Modules complete in this genome]
  Citrate cycle, first carbon oxidation, oxaloacetate => 2-oxoglutarate (M00010)
  Citrate cycle, second carbon oxidation, 2-oxoglutarate => oxaloacetate (M00011)
  Citrate cycle (TCA cycle, Krebs cycle) (M00009)
  Pyruvate oxidation, pyruvate => acetyl-CoA (M00307)
  Methylcitrate cycle (M00982)

[Related pathways]
  Glycolysis / Gluconeogenesis; Ascorbate and aldarate metabolism; Fatty acid biosynthesis; Fatty acid degradation; Oxidative phosphorylation; Arginine biosynthesis; Alanine, aspartate and glutamate metabolism; Valine, leucine and isoleucine degradation; Tyrosine metabolism; D-Amino acid metabolism; Glyoxylate and dicarboxylate metabolism
